Putrescine biosynthesis via L-ornithine pathway in Hordeum vulgare subsp. vulgare

Class: Amine and polyamine biosynthesis. Proteins placed by automatic annotation (unreviewed entries).

Sub-pathway: putrescine from L-ornithine
Step 1 of 1: ornithine decarboxylase (EC 4.1.1.17). Genes: F2DHI4, F2DVP9, F2E697
  L-ornithine + H(+) = putrescine + CO2 [RHEA:22964]

Not placed at a step:
Other members. Genes: HORVU.MOREX.r3.7HG0660620 (A0A8I6Z7W3), LOC123397695 (A0A8I7B9L3)
